Sphingolipid metabolism in Eleutherodactylus coqui

Class: Lipid metabolism. Proteins placed by automatic annotation (unreviewed entries).

Member: sphingomyelin phosphodiesterase (EC 3.1.4.12). Genes: GDO78_003608 (A0A8J6EUZ0)
  a sphingomyelin + H2O = phosphocholine + an N-acylsphing-4-enine + H(+) [RHEA:19253]
  an N-(acyl)-sphingosylphosphocholine + H2O = an N-acyl-sphingoid base + phosphocholine + H(+) [RHEA:45300]
  1-hexadecanoyl-sn-glycero-3-phosphocholine + H2O = 1-hexadecanoyl-sn-glycerol + phosphocholine + H(+) [RHEA:41119]
  1-O-octadecyl-sn-glycero-3-phosphocholine + H2O = 1-O-octadecyl-sn-glycerol + phosphocholine + H(+) [RHEA:39923]
  a sphingosylphosphocholine + H2O = a sphingoid base + phosphocholine + H(+) [RHEA:45296]
  N-(hexadecanoyl)-sphing-4-enine-1-phosphocholine + H2O = N-hexadecanoylsphing-4-enine + phosphocholine + H(+) [RHEA:45644]
  N-(tetracosanoyl)-sphing-4-enine-1-phosphocholine + H2O = N-tetracosanoyl-sphing-4-enine + phosphocholine + H(+) [RHEA:45324]
  N-(15Z-tetracosenoyl)sphing-4-enine-1-phosphocholine + H2O = N-(15Z-tetracosenoyl)-sphing-4-enine + phosphocholine + H(+) [RHEA:45320]
Member: sphingomyelin phosphodiesterase (EC 3.1.4.12). Genes: GDO78_016573 (A0A8J6E801)
  a sphingomyelin + H2O = phosphocholine + an N-acylsphing-4-enine + H(+) [RHEA:19253]
  N-(hexadecanoyl)-sphing-4-enine-1-phosphocholine + H2O = N-hexadecanoylsphing-4-enine + phosphocholine + H(+) [RHEA:45644]
Member: ceramidase (EC 3.5.1.23). Genes: GDO78_017222 (A0A8J6EKB7), GDO78_012105 (A0A8J6F2I3), GDO78_006831 (A0A8J6FF81)
  an N-acylsphing-4-enine + H2O = sphing-4-enine + a fatty acid [RHEA:20856]
  N-(9Z-octadecenoyl)-sphing-4-enine + H2O = sphing-4-enine + (9Z)-octadecenoate [RHEA:41299]
  an N-acylsphinganine + H2O = sphinganine + a fatty acid [RHEA:33551]
Member. Genes: GDO78_002590 (A0A8J6EWH9), GDO78_012143 (A0A8J6F4X8), GDO78_006702 (A0A8J6FEX3), GDO78_005205 (A0A8J6FLX1), GDO78_019328 (A0A8J6JQE5), GDO78_000366 (A0A8J6KFB5)
  sphinganine + octadecanoyl-CoA = N-(octadecanoyl)-sphinganine + CoA + H(+) [RHEA:36547]
Member. Genes: GDO78_017016 (A0A8J6BR46)
  UDP-alpha-D-xylose + an N-acylsphing-4-enine = a beta-D-xylosyl-(1<->1')-N-acylsphing-4-enine + UDP + H(+) [RHEA:70243]
  N-(9Z-octadecenoyl)-sphing-4-enine + UDP-alpha-D-xylose = beta-D-xylosyl-(1<->1')-N-(9Z-octadecenoyl)-sphing-4-enine + UDP + H(+) [RHEA:70247]
Other members. Genes: GDO78_001788 (A0A8J6FUU5), GDO78_010307 (A0A8J6K5V3)
